Pathway: Spliceosome - Leishmania enriettii
KEGG pathway lenr03040
Organism: Leishmania enriettii (Eukaryotes > Protists > Euglenozoa > Kinetoplasts)
Genes are placed on KEGG's reference pathway by orthology. The organism may not use every step.
Class: Genetic Information Processing > Transcription

Genes
- CUR178_03874 (94171111): heat shock 70kDa protein 1/6/8 [K03283]
- CUR178_04664 (94171879): heat shock 70kDa protein 1/6/8 [K03283]
- CUR178_04688 (94171903): heat shock 70kDa protein 1/6/8 [K03283]
- CUR178_03733 (94170972): pre-mRNA-processing factor 19 [K10599; EC 2.3.2.27]
- CUR178_03678 (94170918): small nuclear ribonucleoprotein B and B' [K11086]
- CUR178_03401 (94170645): small nuclear ribonucleoprotein D1 [K11087]
- CUR178_01684 (94168962): small nuclear ribonucleoprotein D3 [K11088]
- CUR178_02130 (94169403): U2 small nuclear ribonucleoprotein A' [K11092]
- CUR178_02102 (94169375): small nuclear ribonucleoprotein D2 [K11096]
- CUR178_03033 (94170281): small nuclear ribonucleoprotein E [K11097]
- CUR178_01230 (94168515): small nuclear ribonucleoprotein F [K11098]
- CUR178_03745 (94170984): U6 snRNA-associated Sm-like protein LSm7 [K12626]
- CUR178_05282 (94172485): U6 snRNA-associated Sm-like protein LSm8 [K12627]
- CUR178_08035 (94175180): ATP-dependent RNA helicase DDX46/PRP5 [K12811; EC 5.6.2.7]
- CUR178_06319 (94173499): ATP-dependent RNA helicase UAP56/SUB2 [K12812; EC 5.6.2.7]
- CUR178_04954 (94172159): pre-mRNA-splicing factor ATP-dependent RNA helicase DHX38/PRP16 [K12815; EC 5.6.2.6]
- CUR178_05297 (94172500): pre-mRNA-processing factor 17 [K12816]
- CUR178_03381 (94170625): pre-mRNA-splicing factor 18 [K12817]
- CUR178_00299 (94167598): ATP-dependent RNA helicase DHX8/PRP22 [K12818; EC 5.6.2.6]
- CUR178_08127 (94175270): pre-mRNA-processing factor SLU7 [K12819]
- CUR178_00874 (94168162): pre-mRNA-splicing factor ATP-dependent RNA helicase DHX15/PRP43 [K12820; EC 5.6.2.6]
- CUR178_04583 (94171800): ATP-dependent RNA helicase DDX5/DBP2 [K12823; EC 5.6.2.7]
- CUR178_06568 (94173742): ATP-dependent RNA helicase DDX5/DBP2 [K12823; EC 5.6.2.7]
- CUR178_03085 (94170332): splicing factor 3A subunit 3 [K12827]
- CUR178_04641 (94171858): splicing factor 3B subunit 1 [K12828]
- CUR178_02964 (94170214): splicing factor 3B subunit 2 [K12829]
- CUR178_01193 (94168478): splicing factor 3B subunit 5 [K12832]
- CUR178_00310 (94167609): PHD finger-like domain-containing protein 5A [K12834]
- CUR178_08356 (94175494): splicing factor U2AF 35 kDa subunit [K12836]
- CUR178_01765 (94169043): U4/U6 small nuclear ribonucleoprotein PRP31 [K12844]
- CUR178_06822 (94173986): U4/U6 small nuclear ribonucleoprotein SNU13 [K12845]
- CUR178_01179 (94168464): pre-mRNA-processing factor 8 [K12856]
- CUR178_05450 (94172650): U5 snRNP protein, DIM1 family [K12859]
- CUR178_06045 (94173230): pre-mRNA-splicing factor CDC5/CEF1 [K12860]
- CUR178_00520 (94167812): pleiotropic regulator 1 [K12862]
- CUR178_05584 (94172781): pre-mRNA-splicing factor SYF1 [K12867]
- CUR178_00462 (94167755): crooked neck [K12869]
- CUR178_06530 (94173706): pre-mRNA-splicing factor ISY1 [K12870]
- CUR178_07152 (94174311): bud site selection protein 31 [K12873]
- CUR178_03827 (94171064): RNA-binding protein 8A [K12876]
- CUR178_03275 (94170521): protein mago nashi [K12877]
- CUR178_02961 (94170211): nuclear cap-binding protein subunit 2 [K12883]
- CUR178_04519 (94171737): ATP-dependent RNA helicase [K13025; EC 5.6.2.7]
